L-histidine degradation into L-glutamate in Hymenobacter rigui

Class: Amino-acid degradation. Proteins placed by automatic annotation (unreviewed entries).

Sub-pathway: N-formimidoyl-L-glutamate from L-histidine
Step 1 of 3: histidine ammonia-lyase (EC 4.3.1.3). Genes: hutH (EI291_06980, A0A428KUV2)
  L-histidine = trans-urocanate + NH4(+) [RHEA:21232]
Step 2 of 3: urocanate hydratase (EC 4.2.1.49). Genes: hutU (EI291_20410, A0A428KCG2)
  4-imidazolone-5-propanoate = trans-urocanate + H2O [RHEA:13101]
Step 3 of 3: imidazolonepropionase (EC 3.5.2.7). Genes: hutI (EI291_18385, A0A3R9PT48)
  4-imidazolone-5-propanoate + H2O = N-formimidoyl-L-glutamate [RHEA:23660]
